L-lysine biosynthesis via DAP pathway in Streptomyces tirandamycinicus

Class: Amino-acid biosynthesis. Proteins placed by automatic annotation (unreviewed entries).

Sub-pathway: (S)-tetrahydrodipicolinate from L-aspartate
Step 1 of 4: aspartate kinase (EC 2.7.2.4). Genes: DDW44_15970 (A0A2S1SUN1)
  L-aspartate + ATP = 4-phospho-L-aspartate + ADP [RHEA:23776]
Step 2 of 4: aspartate-semialdehyde dehydrogenase (EC 1.2.1.11). Genes: asd (DDW44_08485, A0A2S1SQY0), DDW44_15975 (A0A2S1SUM3)
  L-aspartate 4-semialdehyde + phosphate + NADP(+) = 4-phospho-L-aspartate + NADPH + H(+) [RHEA:24284]
Step 3 of 4: 4-hydroxy-tetrahydrodipicolinate synthase (EC 4.3.3.7). Genes: dapA (DDW44_22955, A0A2S1SY52), dapA (DDW44_02780, A0A2S1T2S1)
  L-aspartate 4-semialdehyde + pyruvate = (2S,4S)-4-hydroxy-2,3,4,5-tetrahydrodipicolinate + H2O + H(+) [RHEA:34171]
Step 4 of 4: 4-hydroxy-tetrahydrodipicolinate reductase (EC 1.17.1.8). Genes: dapB (DDW44_22930, A0A2S1SY06)
  (S)-2,3,4,5-tetrahydrodipicolinate + NAD(+) + H2O = (2S,4S)-4-hydroxy-2,3,4,5-tetrahydrodipicolinate + NADH + H(+) [RHEA:35323]
  (S)-2,3,4,5-tetrahydrodipicolinate + NADP(+) + H2O = (2S,4S)-4-hydroxy-2,3,4,5-tetrahydrodipicolinate + NADPH + H(+) [RHEA:35331]

Sub-pathway: LL-2,6-diaminopimelate from (S)-tetrahydrodipicolinate (succinylase route)
Step 1 of 3: 2,3,4,5-tetrahydropyridine-2,6-dicarboxylate N-succinyltransferase (EC 2.3.1.117). Genes: dapD (DDW44_02790, A0A2S1SN41)
  (S)-2,3,4,5-tetrahydrodipicolinate + succinyl-CoA + H2O = (S)-2-succinylamino-6-oxoheptanedioate + CoA [RHEA:17325]

Sub-pathway: DL-2,6-diaminopimelate from LL-2,6-diaminopimelate
Step 1 of 1: diaminopimelate epimerase (EC 5.1.1.7). Genes: dapF (DDW44_23215, A0A2S1SY98)
  (2S,6S)-2,6-diaminopimelate = meso-2,6-diaminopimelate [RHEA:15393]

Sub-pathway: L-lysine from DL-2,6-diaminopimelate
Step 1 of 1: diaminopimelate decarboxylase (EC 4.1.1.20). Genes: lysA (DDW44_20950, A0A2S1SX70)
  meso-2,6-diaminopimelate + H(+) = L-lysine + CO2 [RHEA:15101]
